Organism: Sarcoptes scabiei. Proteins placed by automatic annotation (unreviewed entries).

Member: tRNA (guanine(46)-N(7))-methyltransferase (EC 2.1.1.33). Genes: SSS_431 (A0A132A7Q8)
  guanosine(46) in tRNA + S-adenosyl-L-methionine = N(7)-methylguanosine(46) in tRNA + S-adenosyl-L-homocysteine [RHEA:42708]
Other members. Genes: SSS_439 (A0A834VEZ0)

Pathway: N(7)-methylguanine-tRNA biosynthesis (trna modification) in Sarcoptes scabiei.
